Cell cycle organisation > cell cycle control > cyclin-dependent regulation > cyclin-dependent protein kinase complex > catalytic component CDKC
Digitaria exilis, MapMan bin assignment (PLAZA 5.0)

Identifier: 13.1.1.2.3
Parent bin: Cell cycle organisation > cell cycle control > cyclin-dependent regulation > cyclin-dependent protein kinase complex

Genes assigned to this bin (4):
Dexi3B01G0025830, Dexi5B01G0039010, Dexi5A01G0039340, Dexi3A01G0025190
